# Taurine and hypotaurine metabolism - Shewanella oneidensis
KEGG pathway son00430
Organism: Shewanella oneidensis (Prokaryotes > Bacteria > other Gammaproteobacteria > Shewanella)
Projected from a reference pathway through KEGG orthologs, so not all of it need apply to this organism.
Class: Metabolism > Metabolism of other amino acids

[Phosphate acetyltransferase-acetate kinase pathway, acetyl-CoA => acetate (module M00579, complete in this genome)]
(1) Acetyl-CoA <=> Acetyl phosphate. Acetyl-CoA + Orthophosphate <=> CoA + Acetyl phosphate (R00230, EC 2.3.1.8). Catalysed by phosphate acetyltransferase: pta (SO_2916).
(2) Acetyl phosphate <=> Acetate. ATP + Acetate <=> ADP + Acetyl phosphate (R00315, EC 2.7.2.1). Catalysed by acetate kinase: ackA (SO_2915).

[Further reactions]
L-Glutamate => 2-Oxoglutarate. L-Glutamate + NAD+ + H2O <=> 2-Oxoglutarate + Ammonia + NADH + H+ (R00243, EC 1.4.1.2). Catalysed by glutamate dehydrogenase: gdh (SO_2593).
Taurine => 5-L-Glutamyl-taurine. (5-L-Glutamyl)-peptide + Taurine <=> Peptide + 5-L-Glutamyl-taurine (R01687, EC 2.3.2.2). Catalysed by gamma-glutamyltranspeptidase / glutathione hydrolase: ggtB (SO_0741), ggtA (SO_1952).
L-Alanine <=> Pyruvate. L-Alanine + NAD+ + H2O <=> Pyruvate + Ammonia + NADH + H+ (R00396, EC 1.4.1.1). Catalysed by alanine dehydrogenase: ald (SO_2304).

[Modules complete in this genome]
Phosphate acetyltransferase-acetate kinase pathway, acetyl-CoA => acetate (M00579)
